(R)-pantothenate biosynthesis in Tianweitania populi

Class: Cofactor biosynthesis. Proteins placed by automatic annotation (unreviewed entries).

Sub-pathway: (R)-pantoate from 3-methyl-2-oxobutanoate
Step 2 of 2: 2-dehydropantoate 2-reductase (EC 1.1.1.169). Genes: GCM10016234_16200 (A0A8J3DN56), GCM10016234_23990 (A0A8J3GKA0)
  (R)-pantoate + NADP(+) = 2-dehydropantoate + NADPH + H(+) [RHEA:16233]
